# Pentose phosphate pathway - Echinococcus granulosus (hydatid tapeworm)
KEGG pathway egl00030
Organism: Echinococcus granulosus (hydatid tapeworm) (Eukaryotes > Animals > other Protostomes > Flatworms)
Projected from a reference pathway through KEGG orthologs, so not all of it need apply to this organism.
Only part of this genome's gene assignments is listed here.
Class: Metabolism > Carbohydrate metabolism

Pentose phosphate pathway (Pentose phosphate cycle) (module M00004, complete in this genome)
(1) beta-D-Glucose 6-phosphate => D-Glucono-1,5-lactone 6-phosphate. beta-D-Glucose 6-phosphate + NADP+ <=> D-Glucono-1,5-lactone 6-phosphate + NADPH + H+ (R02736, EC 1.1.1.363, 1.1.1.49). Catalysed by glucose-6-phosphate 1-dehydrogenase: EGR_04173. Alternatively: beta-D-Glucose 6-phosphate + NAD+ <=> D-Glucono-1,5-lactone 6-phosphate + NADH + H+ (R10907, EC 1.1.1.363). Catalysed by glucose-6-phosphate 1-dehydrogenase: EGR_04173.
(2) D-Glucono-1,5-lactone 6-phosphate => 6-Phospho-D-gluconate. D-Glucono-1,5-lactone 6-phosphate + H2O <=> 6-Phospho-D-gluconate (R02035, EC 3.1.1.31). Catalysed by 6-phosphogluconolactonase: EGR_02436.
(3) 6-Phospho-D-gluconate => D-Ribulose 5-phosphate. 6-Phospho-D-gluconate + NADP+ <=> D-Ribulose 5-phosphate + CO2 + NADPH + H+ (R01528, EC 1.1.1.44). Catalysed by 6-phosphogluconate dehydrogenase: EGR_01502. Alternatively: 6-Phospho-D-gluconate + NAD+ <=> D-Ribulose 5-phosphate + CO2 + NADH + H+ (R10221, EC 1.1.1.343). Catalysed by 6-phosphogluconate dehydrogenase: EGR_01502.
(4) D-Ribulose 5-phosphate <=> D-Xylulose 5-phosphate (R01529, EC 5.1.3.1). Catalysed by ribulose-phosphate 3-epimerase: EGR_00293.
(5) From the product of step 3: D-Ribulose 5-phosphate <=> D-Ribose 5-phosphate. D-Ribose 5-phosphate <=> D-Ribulose 5-phosphate (R01056, EC 5.3.1.6). Catalysed by ribose 5-phosphate isomerase A: EGR_07012.
(6) D-Ribose 5-phosphate + D-Xylulose 5-phosphate <=> Sedoheptulose 7-phosphate + D-Glyceraldehyde 3-phosphate. Sedoheptulose 7-phosphate + D-Glyceraldehyde 3-phosphate <=> D-Ribose 5-phosphate + D-Xylulose 5-phosphate (R01641, EC 2.2.1.1). Catalysed by transketolase: EGR_09975.
(7) Sedoheptulose 7-phosphate + D-Glyceraldehyde 3-phosphate <=> D-Erythrose 4-phosphate + D-Fructose 6-phosphate (R08575, EC 2.2.1.2). Catalysed by transaldolase: EGR_10111.
(8) D-Erythrose 4-phosphate + D-Xylulose 5-phosphate <=> D-Fructose 6-phosphate + D-Glyceraldehyde 3-phosphate. D-Fructose 6-phosphate + D-Glyceraldehyde 3-phosphate <=> D-Erythrose 4-phosphate + D-Xylulose 5-phosphate (R01067, EC 2.2.1.1). Catalysed by transketolase: EGR_09975.
(9) D-Fructose 6-phosphate <=> alpha-D-Glucose 6-phosphate. alpha-D-Glucose 6-phosphate <=> D-Fructose 6-phosphate (R13199, EC 5.3.1.9). Catalysed by glucose-6-phosphate isomerase: EGR_02782.
(10) alpha-D-Glucose 6-phosphate <=> beta-D-Glucose 6-phosphate (R02739, EC 5.3.1.9). Catalysed by glucose-6-phosphate isomerase: EGR_02782.

Further reactions
D-Fructose 6-phosphate => D-Fructose 1,6-bisphosphate. ATP + D-Fructose 6-phosphate <=> ADP + D-Fructose 1,6-bisphosphate (R00756, EC 2.7.1.11). Catalysed by 6-phosphofructokinase 1: EGR_07554.
D-Fructose 1,6-bisphosphate <=> D-Glyceraldehyde 3-phosphate. D-Fructose 1,6-bisphosphate <=> Glycerone phosphate + D-Glyceraldehyde 3-phosphate (R01068, EC 4.1.2.13). Catalysed by fructose-bisphosphate aldolase, class I: EGR_00458, EGR_00968, EGR_00969, EGR_02622.
D-Ribose 5-phosphate <=> 5-Phospho-alpha-D-ribose 1-diphosphate. ATP + D-Ribose 5-phosphate <=> AMP + 5-Phospho-alpha-D-ribose 1-diphosphate (R01049, EC 2.7.6.1). Catalysed by ribose-phosphate pyrophosphokinase: EGR_05884.
D-Fructose 1,6-bisphosphate => D-Fructose 6-phosphate. D-Fructose 1,6-bisphosphate + H2O <=> D-Fructose 6-phosphate + Orthophosphate (R00762, EC 3.1.3.11). Catalysed by fructose-1,6-bisphosphatase I: EGR_07106.
alpha-D-Glucose 6-phosphate <=> beta-D-Fructose 6-phosphate (R02740, EC 5.3.1.9). Catalysed by glucose-6-phosphate isomerase: EGR_02782.
D-Glycerate => 2-Phospho-D-glycerate. D-Glycerate + ATP <=> 2-Phospho-D-glycerate + ADP (R08572, EC 2.7.1.165). Catalysed by glycerate 2-kinase: EGR_00508.
D-Ribose <=> D-Ribose 5-phosphate. ATP + D-Ribose <=> ADP + D-Ribose 5-phosphate (R01051, EC 2.7.1.15). Catalysed by ribokinase: EGR_01563.
alpha-D-Ribose 1-phosphate <=> D-Ribose 5-phosphate (R01057, EC 5.4.2.2, 5.4.2.7). Catalysed by phosphoglucomutase: EGR_06188; phosphoglucomutase / phosphopentomutase: EGR_08839.
Sedoheptulose => Sedoheptulose 7-phosphate. ATP + Sedoheptulose <=> ADP + Sedoheptulose 7-phosphate (R01844, EC 2.7.1.14). Catalysed by sedoheptulokinase: EGR_01950.
2-Deoxy-D-ribose 1-phosphate <=> 2-Deoxy-D-ribose 5-phosphate (R02749, EC 5.4.2.7). Catalysed by phosphoglucomutase / phosphopentomutase: EGR_08839.
2-Deoxy-D-ribose 5-phosphate <=> D-Glyceraldehyde 3-phosphate. 2-Deoxy-D-ribose 5-phosphate <=> D-Glyceraldehyde 3-phosphate + Acetaldehyde (R01066, EC 4.1.2.4). Catalysed by deoxyribose-phosphate aldolase: EGR_05713.
Deoxyribose <=> 2-Deoxy-D-ribose 5-phosphate. 2-Deoxy-D-ribose 5-phosphate + ADP <=> Deoxyribose + ATP (R02750, EC 2.7.1.15). Catalysed by ribokinase: EGR_01563.

Modules complete in this genome
Pentose phosphate pathway (Pentose phosphate cycle) (M00004)
PRPP biosynthesis, ribose-5P => PRPP (M00005)
Pentose phosphate pathway, oxidative phase, glucose-6P => ribulose-5P (M00006)
Pentose phosphate pathway, non-oxidative phase, fructose-6P => ribose-5P (M00007)
